Cytoskeleton organisation > microfilament network > actin-membrane compartment interaction > NET-type actin-membrane nexus protein families > actin-binding protein (NET4)
Beta vulgaris subsp. vulgaris, MapMan bin assignment (MapMan store resource 534)

Identifier: 20.2.5.1.4
Parent bin: Cytoskeleton organisation > microfilament network > actin-membrane compartment interaction > NET-type actin-membrane nexus protein families

Genes assigned to this bin (2):
- bv7_175820_rsco
- bv2_038730_uxgk
